Corynebacterium-Pseudopelargi (paromita98/RECONSTRUCTION-OF-GENOME-SCALE-METABOLIC-MODEL): colupulone and cohumulone biosynthesis
Organism: Corynebacterium pseudopelargi
3 reactions.

- ATP + CoA + Acetate → PPi + H+ + AMP + Acetyl-CoA in the cytosol. Acetate:CoA ligase (AMP-forming) (EC 6.2.1.1), no gene assigned.
- ATP + Acetate → PPi + Acetyl adenylate in the cytosol. ATP:acetate adenylyltransferase (EC 6.2.1.1), no gene assigned.
- CoA + Acetyl adenylate → H+ + AMP + Acetyl-CoA in the cytosol. acetyl adenylate:CoA acetyltransferase (EC 6.2.1.1), no gene assigned.